Organism: Aspergillus awamori. Proteins placed by automatic annotation (unreviewed entries).

Sub-pathway: protein N(6)-(lipoyl)lysine from octanoyl-[acyl-carrier-protein]
Step 1 of 2: lipoyl(octanoyl) transferase (EC 2.3.1.181). Genes: AAWM_03746 (A0A401KNP0)
  octanoyl-[ACP] + L-lysyl-[protein] = N(6)-octanoyl-L-lysyl-[protein] + holo-[ACP] + H(+) [RHEA:17665]
Step 2 of 2: lipoyl synthase (EC 2.8.1.8). Genes: AAWM_03761 (A0A401KNQ4)
  [[Fe-S] cluster scaffold protein carrying a second [4Fe-4S](2+) cluster] + N(6)-octanoyl-L-lysyl-[protein] + 2 oxidized [2Fe-2S]-[ferredoxin] + 2 S-adenosyl-L-methionine + 4 H(+) = [[Fe-S] cluster scaffold protein] + N(6)-[(R)-dihydrolipoyl]-L-lysyl-[protein] + 4 Fe(3+) + 2 hydrogen sulfide + 2 5'-deoxyadenosine + 2 L-methionine + 2 reduced [2Fe-2S]-[ferredoxin] [RHEA:16585]

Pathway: protein lipoylation via endogenous pathway (protein modification) in Aspergillus awamori.
